MapMan bin: Protein modification > hydroxylation > prolyl hydroxylase
Species: Ananas comosus
Database: MapMan bin assignment (PLAZA 5.0)
Identifier: 18.9.1
Parent bin: Protein modification > hydroxylation

Genes assigned to this bin (16):
Aco011789 Aco009754 Aco026243 Aco020389 Aco014931 Aco022515 LOC109713390 Aco016342 Aco020391 LOC109718403 Aco027931 LOC109721182 Aco020388 Aco031030 Aco026652 LOC109727630
